Organism: Utricularia gibba
Source: MapMan bin assignment (PLAZA 5.0)

Genes assigned to this bin (1):
- unitig_0.g659

MapMan bin: Protein biosynthesis > ribosome biogenesis > large ribosomal subunit (LSU) > LSU processome > pre-60S ribosomal subunit nuclear assembly > assembly factor (NOP16)
Identifier: 17.1.2.2.1.6
Parent bin: Protein biosynthesis > ribosome biogenesis > large ribosomal subunit (LSU) > LSU processome > pre-60S ribosomal subunit nuclear assembly
